Vitamin B12 metabolism in Streptococcus equi subsp zooepidemicus ATCC 35246
Subsystem of AGORA2 Streptococcus equi subsp zooepidemicus ATCC 35246, a genome-scale metabolic model of Streptococcus equi subsp zooepidemicus ATCC 35246, version 2.01. It holds 6 reactions.

- ATP + Cobinamide + H+ ⇌ Adenosyl cobinamide + triphosphate(5-) in the cytosol. Cobinamide adenyltransferase (EC 2.5.1.17), no gene assigned.
- Adenosyl cobinamide + ATP → Adenosyl cobinamide phosphate + ADP + H+ in the cytosol. Adenosyl cobinamide kinase (EC 2.7.1.156), no gene assigned.
- Adenosyl cobinamide phosphate + GTP + H+ → Adenosine-GDP-cobinamide + Diphosphate in the cytosol. Adenosyl cobinamide phosphate guanyltransferase (EC 2.7.1.156), no gene assigned.
- Adenosine-GDP-cobinamide + N1-(alpha-D-ribosyl)-5,6-dimethylbenzimidazole → Adenosylcobalamin + GMP + H+ in the cytosol. Adenosylcobalamin 5-phosphate synthase (EC 3.1.3.73), no gene assigned.
- 2 S-Adenosyl-L-methionine + Coproporphyrinogen III → 2 CO2 + 2 5-Deoxyadenosine + 2 L-methionine + Protoporphyrinogen IX in the cytosol. Oxygen Independent coproporphyrinogen-III oxidase (EC 1.3.99.22), no gene assigned.
- N1-(5-Phospho-alpha-D-ribosyl)-5,6-dimethylbenzimidazole + H2O → phosphate + N1-(alpha-D-ribosyl)-5,6-dimethylbenzimidazole in the cytosol. alpha-ribazole 5-phosphate phosphatase (EC 3.1.3.-), no gene assigned.